Ergosterol biosynthesis in Laccaria amethystina LaAM-08-1

Class: Steroid metabolism. Proteins placed by automatic annotation (unreviewed entries).

Other members. Genes: K443DRAFT_673253 (A0A0C9Y193)
